# Protein homeostasis > proteolysis > metallopeptidase activities > FtsH endopeptidase activities > FtsH plastidial protease complexes

Organism: Spirodela polyrhiza
Source: MapMan bin assignment (PLAZA 5.0)

Protein homeostasis > proteolysis > metallopeptidase activities > FtsH endopeptidase activities > FtsH plastidial protease complexes > component FtsH1/2/5/6/8 (4):
Spipo11G0039000, Spipo17G0026100, Spipo1G0081400, Spipo11G0035500

Protein homeostasis > proteolysis > metallopeptidase activities > FtsH endopeptidase activities > FtsH plastidial protease complexes > component FtsH7/9 (1):
Spipo23G0005700

Identifier: 19.4.5.8.2
Parent bin: Protein homeostasis > proteolysis > metallopeptidase activities > FtsH endopeptidase activities
Child terms with annotated genes: Protein homeostasis > proteolysis > metallopeptidase activities > FtsH endopeptidase activities > FtsH plastidial protease complexes > component FtsH1/2/5/6/8 (4); Protein homeostasis > proteolysis > metallopeptidase activities > FtsH endopeptidase activities > FtsH plastidial protease complexes > component FtsH7/9 (1)
